Organism: Roseibium alexandrii DFL-11. Proteins placed by automatic annotation (unreviewed entries).

Sub-pathway: 5-phospho-alpha-D-ribose 1-diphosphate from D-ribose 5-phosphate (route I)
Step 1 of 1: ribose-phosphate diphosphokinase (EC 2.7.6.1). Genes: prs (SADFL11_3803, A0A5E8H286)
  D-ribose 5-phosphate + ATP = 5-phospho-alpha-D-ribose 1-diphosphate + AMP + H(+) [RHEA:15609]

Sub-pathway: 5-phospho-alpha-D-ribose 1-diphosphate from D-ribose 5-phosphate (route II)
Step 3 of 3: ribose 1,5-bisphosphate phosphokinase (EC 2.7.4.23). Genes: phnN (SADFL11_1289, A0A5E8GWK5)
  alpha-D-ribose 1,5-bisphosphate + ATP = 5-phospho-alpha-D-ribose 1-diphosphate + ADP [RHEA:20109]

Not placed at a step:
Member: phosphopentomutase (EC 5.4.2.7). Genes: deoB (SADFL11_924, A0A5E8GW61)
  2-deoxy-alpha-D-ribose 1-phosphate = 2-deoxy-D-ribose 5-phosphate [RHEA:27658]
  alpha-D-ribose 1-phosphate = D-ribose 5-phosphate [RHEA:18793]

Pathway: 5-phospho-alpha-D-ribose 1-diphosphate biosynthesis (metabolic intermediate biosynthesis) in Roseibium alexandrii DFL-11.
